D-Glutamine and D-glutamate metabolism in [Mollicutes] bacterium Phil14 (metagenomic species pangenome msp_1666)
Subsystem of Gut microbiome atlas model msp_1666, a genome-scale metabolic model of [Mollicutes] bacterium Phil14 (metagenomic species pangenome msp_1666). It holds 3 reactions.
The model file names no subsystems; reactions are grouped by the subsystem or pathway that their identifiers have in BiGG, VMH, KEGG or MetaCyc, so a group may be only a fragment of its pathway.

reaction | equation | compartment | EC | gene rule | PMID
L-Glutamate racemase | L-Glutamate ⇌ D-Glutamate | cytosol | 5.1.1.3 | - | -
UDP-N-acetylmuramoyl-L-alanine:D-glutamate ligase(ADP-forming) | ATP + D-Glutamate + UDP-N-acetylmuramoyl-L-alanine → ADP + Phosphate + H+ + UDP-N-acetylmuramoyl-L-alanyl-D-glutamate | cytosol | 6.3.2.9 | - | -
UDP-N-acetylmuramate:L-alanine ligase (ADP-forming) | ATP + L-Alanine + UDP-MurNAc → ADP + Phosphate + H+ + UDP-N-acetylmuramoyl-L-alanine | cytosol | 6.3.2.8 | - | -